Thiamine diphosphate biosynthesis in Muricaecibacterium torontonense

Class: Cofactor biosynthesis. Proteins placed by automatic annotation (unreviewed entries).

Member: tRNA uracil 4-sulfurtransferase (EC 2.8.1.4). Genes: thiI (E5334_06620, A0A4S2F025)
  [ThiI sulfur-carrier protein]-S-sulfanyl-L-cysteine + a uridine in tRNA + 2 reduced [2Fe-2S]-[ferredoxin] + ATP + H(+) = [ThiI sulfur-carrier protein]-L-cysteine + a 4-thiouridine in tRNA + 2 oxidized [2Fe-2S]-[ferredoxin] + AMP + diphosphate [RHEA:24176]
  [ThiS sulfur-carrier protein]-C-terminal Gly-Gly-AMP + S-sulfanyl-L-cysteinyl-[cysteine desulfurase] + AH2 = [ThiS sulfur-carrier protein]-C-terminal-Gly-aminoethanethioate + L-cysteinyl-[cysteine desulfurase] + A + AMP + 2 H(+) [RHEA:43340]
